MapMan bin: Secondary metabolism > phenolics > flavonoid biosynthesis > flavonol glycosides
Species: Spirodela polyrhiza
Database: MapMan bin assignment (PLAZA 5.0)
Identifier: 9.2.2.7
Parent bin: Secondary metabolism > phenolics > flavonoid biosynthesis
Child terms with annotated genes: Secondary metabolism > phenolics > flavonoid biosynthesis > flavonol glycosides > flavonol-3-O-rhamnosyltransferase (2); Secondary metabolism > phenolics > flavonoid biosynthesis > flavonol glycosides > flavonol-3-O-glycoside rhamnosyltransferase (2)

Secondary metabolism > phenolics > flavonoid biosynthesis > flavonol glycosides > flavonol-3-O-rhamnosyltransferase (2):
- Spipo0G0181600
- Spipo5G0006800

Secondary metabolism > phenolics > flavonoid biosynthesis > flavonol glycosides > flavonol-3-O-glycoside rhamnosyltransferase (2):
- Spipo25G0017700
- Spipo12G0015600
